A KEGG organism pathway
Organism: Pantoea vagans C9-1 (Prokaryotes > Bacteria > Enterobacteria > Pantoea)
Projected from a reference pathway through KEGG orthologs, so not all of it need apply to this organism.

Reaction sequence 1
1) L-Glutamate => N-Acetyl-L-glutamate. Acetyl-CoA + L-Glutamate <=> CoA + N-Acetyl-L-glutamate (R00259, EC 2.3.1.1). Catalysed by amino-acid N-acetyltransferase: argA (Pvag_2491).
2) N-Acetyl-L-glutamate => N-Acetyl-L-glutamate 5-phosphate. ATP + N-Acetyl-L-glutamate <=> ADP + N-Acetyl-L-glutamate 5-phosphate (R02649, EC 2.7.2.8). Catalysed by acetylglutamate kinase: argB (Pvag_3133).
3) N-Acetyl-L-glutamate 5-phosphate => N-Acetyl-L-glutamate 5-semialdehyde. N-Acetyl-L-glutamate 5-semialdehyde + Orthophosphate + NADP+ <=> N-Acetyl-L-glutamate 5-phosphate + NADPH + H+ (R03443, EC 1.2.1.38). Catalysed by N-acetyl-gamma-glutamyl-phosphate reductase: argC (Pvag_3134).
4) N-Acetyl-L-glutamate 5-semialdehyde => N-Acetylornithine. N-Acetylornithine + 2-Oxoglutarate <=> N-Acetyl-L-glutamate 5-semialdehyde + L-Glutamate (R02283, EC 2.6.1.11). Catalysed by acetylornithine/N-succinyldiaminopimelate aminotransferase: argD (Pvag_2922).
5) N-Acetylornithine => L-Ornithine. N-Acetylornithine + H2O <=> Acetate + L-Ornithine (R00669, EC 3.5.1.16). Catalysed by acetylornithine deacetylase: arge1 (Pvag_3135).

Reaction sequence 2
1) Carbamoyl phosphate + L-Ornithine => L-Citrulline. Carbamoyl phosphate + L-Ornithine <=> Orthophosphate + L-Citrulline (R01398, EC 2.1.3.3). Catalysed by ornithine carbamoyltransferase: argI (Pvag_3713).
2) L-Citrulline + L-Aspartate => N-(L-Arginino)succinate. ATP + L-Citrulline + L-Aspartate <=> AMP + Diphosphate + N-(L-Arginino)succinate (R01954, EC 6.3.4.5). Catalysed by argininosuccinate synthase: argG (Pvag_3132).
3) N-(L-Arginino)succinate => L-Arginine + Fumarate. N-(L-Arginino)succinate <=> Fumarate + L-Arginine (R01086, EC 4.3.2.1). Catalysed by argininosuccinate lyase: argH (Pvag_3131).

Reaction sequence 3 (genes listed for only part of it)
1) Ammonia => L-Glutamine. ATP + L-Glutamate + Ammonia <=> ADP + Orthophosphate + L-Glutamine (R00253, EC 6.3.1.2). Catalysed by glutamine synthetase: glnA (Pvag_3223).
2) L-Glutamine => Carbamoyl phosphate. 2 ATP + L-Glutamine + HCO3- + H2O <=> 2 ADP + Orthophosphate + L-Glutamate + Carbamoyl phosphate (R00575, EC 6.3.5.5). Catalysed by carbamoyl-phosphate synthase large subunit: carB (Pvag_0085); carbamoyl-phosphate synthase small subunit: carA (Pvag_0084).
3) Carbamoyl phosphate => L-Citrulline. Reaction R01398 (argI), as in step 1 of reaction sequence 2.
4) L-Citrulline => N-(L-Arginino)succinate. Reaction R01954 (argG), as in step 2 of reaction sequence 2.
5) N-(L-Arginino)succinate => L-Arginine. Reaction R01086 (argH), as in step 3 of reaction sequence 2.
6) L-Arginine => CO2 + Ammonia. Reaction R13308. No gene is listed for this step.

Further reactions
* N-Acetyl-L-citrulline => L-Citrulline. N-Acetyl-L-citrulline + H2O <=> Acetate + L-Citrulline (R09107, EC 3.5.1.16). Catalysed by acetylornithine deacetylase: arge1.
* L-Glutamate <=> Ammonia. L-Glutamate + NAD+ + H2O <=> 2-Oxoglutarate + Ammonia + NADH + H+ (R00243, EC 1.4.1.3). Catalysed by glutamate dehydrogenase (NAD(P)+): gdhA (Pvag_pPag30309).
* L-Glutamate <=> Ammonia. L-Glutamate + NADP+ + H2O <=> 2-Oxoglutarate + Ammonia + NADPH + H+ (R00248, EC 1.4.1.3). Catalysed by glutamate dehydrogenase (NAD(P)+): gdhA.
* L-Glutamine => Ammonia. L-Glutamine + H2O <=> L-Glutamate + Ammonia (R00256, EC 3.5.1.2, 6.3.5.5). Catalysed by glutaminase: yneH (Pvag_pPag30181); carbamoyl-phosphate synthase large subunit: carB; carbamoyl-phosphate synthase small subunit: carA.
* Urea <=> Urea-1-carboxylate. ATP + Urea + HCO3- <=> ADP + Orthophosphate + Urea-1-carboxylate (R00774, EC 6.3.4.6). Catalysed by urea/guanidine carboxylase: uaha1 (Pvag_0052), uahA (Pvag_pPag30288).
* Urea-1-carboxylate => CO2. Urea-1-carboxylate + H2O <=> 2 CO2 + 2 Ammonia (R00005, EC 3.5.1.54). Catalysed by allophanate hydrolase: uaha3 (Pvag_0053).
* 2-Oxoglutarate => L-Glutamate. L-Alanine + 2-Oxoglutarate <=> Pyruvate + L-Glutamate (R00258, EC 2.6.1.2). Catalysed by alanine-synthesizing transaminase: yfbQ (Pvag_2108).
* 2-Oxoglutarate => L-Glutamate. L-Aspartate + 2-Oxoglutarate <=> Oxaloacetate + L-Glutamate (R00355, EC 2.6.1.1). Catalysed by aspartate aminotransferase: aspC (Pvag_0754).

Name of this pathway: Arginine biosynthesis - Pantoea vagans C9-1
KEGG pathway pva00220
Class: Metabolism > Amino acid metabolism

Modules complete in this genome
* Ornithine biosynthesis, glutamate => ornithine (M00028)
* Arginine biosynthesis, ornithine => arginine (M00844)
